Phenylpropanoid biosynthesis in Agreia sp. Leaf335
Subsystem of Agreia_sp__Leaf335_SEED_model (roschlec/phdproject), a genome-scale metabolic model of Agreia sp. Leaf335. It holds 4 reactions and 1 gene.
The model file names no subsystems; reactions are grouped by the subsystem or pathway that their identifiers have in BiGG, VMH, KEGG or MetaCyc, so a group may be only a fragment of its pathway.

- H2O + NAD + Sinapaldehyde <-> NADH + 2 H+ + Sinapate in the cytosol_0. sinapoyl aldehyde:NAD oxidoreductase (EC 1.2.1.68), encoded by fig|1736340.4.peg.27.
- H2O + NADP + Sinapaldehyde <-> NADPH + 2 H+ + Sinapate in the cytosol_0. sinapoyl aldehyde:NADP oxidoreductase (EC 1.2.1.68), encoded by fig|1736340.4.peg.27.
- H2O + NAD + Ferulaldehyde <-> NADH + 2 H+ + Ferulate in the cytosol_0. Coniferyl aldehyde:NAD oxidoreductase (EC 1.2.1.68), encoded by fig|1736340.4.peg.27.
- H2O + NADP + Ferulaldehyde <-> NADPH + 2 H+ + Ferulate in the cytosol_0. Coniferyl aldehyde:NADP oxidoreductase (EC 1.2.1.68), encoded by fig|1736340.4.peg.27.